Organism: Fusarium pseudoanthophilum. Proteins placed by automatic annotation (unreviewed entries).

Sub-pathway: S-methyl-5-thio-alpha-D-ribose 1-phosphate from S-methyl-5'-thioadenosine (phosphorylase route)
Step 1 of 1: S-methyl-5'-thioadenosine phosphorylase (EC 2.4.2.28). Genes: FPANT_11643 (A0A8H5KI59)
  S-methyl-5'-thioadenosine + phosphate = 5-(methylsulfanyl)-alpha-D-ribose 1-phosphate + adenine [RHEA:11852]

Sub-pathway: L-methionine from S-methyl-5-thio-alpha-D-ribose 1-phosphate
Step 1 of 6: S-methyl-5-thioribose-1-phosphate isomerase (EC 5.3.1.23). Genes: MRI1 (FPANT_9927, A0A8H5NVL8)
  5-(methylsulfanyl)-alpha-D-ribose 1-phosphate = 5-(methylsulfanyl)-D-ribulose 1-phosphate [RHEA:19989]
Step 2 of 6: methylthioribulose 1-phosphate dehydratase (EC 4.2.1.109). Genes: MDE1 (FPANT_8284, A0A8H5L2U6)
  5-(methylsulfanyl)-D-ribulose 1-phosphate = 5-methylsulfanyl-2,3-dioxopentyl phosphate + H2O [RHEA:15549]
Step 5 of 6: acireductone dioxygenase (Ni(2+)-requiring) (EC 1.13.11.53); acireductone dioxygenase (Fe(2+)-requiring) (EC 1.13.11.54). Genes: ADI1 (FPANT_5379, A0A8H5UKV9)
  1,2-dihydroxy-5-(methylsulfanyl)pent-1-en-3-one + O2 = 3-(methylsulfanyl)propanoate + CO + formate + 2 H(+) [RHEA:14161]
  1,2-dihydroxy-5-(methylsulfanyl)pent-1-en-3-one + O2 = 4-methylsulfanyl-2-oxobutanoate + formate + 2 H(+) [RHEA:24504]

Pathway: L-methionine biosynthesis via salvage pathway (amino-acid biosynthesis) in Fusarium pseudoanthophilum.
